Organism: Drosophila melanogaster
Category: Metabolic

Description:
Glutathione (GSH) is an low-molecular-weight thiol and antioxidant in various species such as plants, mammals and microbes. Glutathione plays important roles in nutrient metabolism, gene expression, etc. and sufficient protein nutrition is important for maintenance of GSH homeostasis. Glutathione is synthesized from glutamate, cysteine, and glycine sequentially by gamma-glutamylcysteine synthetase and GSH synthetase. L-Glutamic acid and cysteine are synthesized to form gamma-glutamylcysteine by glutamate-cysteine ligase that is powered by ATP. Gamma-glutamylcysteine and glycine can be synthesized to form glutathione by enzyme glutathione synthetase that is powered by ATP, too. Glutathione exists oxidized (GSSG) states and in reduced (GSH) state. Oxidation of glutathione happens due to relatively high concentration of glutathione within cells.

Proteins:
CG4752 (CG4752, Q9W247); GH03051p (Gclm, Q9VCW6); IP08408p (Dmel\CG32196, Q4V4R0); Gamma-glutamyl transpeptidase, isoform A (Ggt-1, Q95TL5); Glutathione synthetase (Gss2, Q8IQZ2); Pyrimidodiazepine synthase (se, D1KS72); Thioredoxin reductase 1, mitochondrial (Trxr-1, Q9W3H3); Glutathione peroxidase (Gtpx, Q9VZQ8); Aminopeptidase (CG8773, Q9VFX0); Glutamate--cysteine ligase (Gclc, Q9NGQ3); Caspase (Drice, Q9VAH1)

Metabolites:
(5-L-Glutamyl)-L-amino acid; Adenosine diphosphate; Adenosine triphosphate; Bromomethane; Cysteinylglycine; Glutathione; Glycine; Hydrogen bromide; Hydrogen peroxide; L-Cysteine; L-Glutamic acid; L-amino acid; Methyl-S-Cysteinylglycine; Methyl-S-cystein; NADP; NADPH; Oxidized glutathione; Phosphoric acid; Pyroglutamic acid; S-(methyl)glutathione; Water; γ-Glutamylcysteine

Reactions and transport:
1. Hydrogen peroxide + 2 Glutathione => 2 Water + Oxidized glutathione; enzyme: Glutathione peroxidase 1 (Gtpx); EC 1.11.1.9; in Cytoplasm
2. Oxidized glutathione + NADPH <=> 2 Glutathione + NADP; enzyme: Glutathione reductase, mitochondrial (Trxr-1); EC 1.8.1.7; in Mitochondrion
3. Glutathione + Bromomethane => S-(methyl)glutathione + Hydrogen bromide; enzyme: Glutathione S-transferase omega-2 (se); in Cytosol
4. S-(methyl)glutathione + Water => Methyl-S-Cysteinylglycine + L-Glutamic acid; enzyme: Gamma-glutamyltransferase 6 (Ggt-1); in Cytosol
5. Methyl-S-Cysteinylglycine + Water => Methyl-S-cystein + Glycine; enzyme: Aminopeptidase N (CG8773), Caspase (Drice); EC 3.4.11.2; in Cytosol
6. Glycine + Adenosine triphosphate + γ-Glutamylcysteine => Adenosine diphosphate + Phosphoric acid + Glutathione; enzyme: Glutathione synthetase (Gss2); EC 6.3.2.3; in Cytoplasm
7. Glutathione + L-amino acid => Cysteinylglycine + (5-L-Glutamyl)-L-amino acid; enzyme: Gamma-glutamyltransferase 6 (Ggt-1); in Cell Membrane
8. Cysteinylglycine + Water => L-Cysteine + Glycine; enzyme: Aminopeptidase N (CG8773), Caspase (Drice); EC 3.4.11.2; in Cytosol
9. L-Cysteine + Adenosine triphosphate + L-Glutamic acid => Adenosine diphosphate + Phosphoric acid + γ-Glutamylcysteine; enzyme: Glutamate--cysteine ligase (Gclm, Gclc); EC 6.3.2.2; in Cytosol
10. γ-Glutamylcysteine => L-Cysteine + Pyroglutamic acid; enzyme: Gamma-glutamylcyclotransferase (Dmel\CG32196); EC 2.3.2.4; in Cytosol
11. Adenosine triphosphate + Pyroglutamic acid + 2 Water => Adenosine diphosphate + Phosphoric acid + L-Glutamic acid; enzyme: 5-oxoprolinase (CG4752); EC 3.5.2.9; in Cytosol
12. (5-L-Glutamyl)-L-amino acid => L-amino acid + Pyroglutamic acid; enzyme: Gamma-glutamylcyclotransferase (Dmel\CG32196); EC 2.3.2.4; in Cytosol

Linked pathways:
Cysteine Metabolism (SMP0000013) via L-Cysteine; Taurine and Hypotaurine Metabolism (SMP0000021) via L-Cysteine; Glutamate Metabolism (SMP0000072) via L-Glutamic acid

Pathway: Glutathione Metabolism (SMP0087370, PW088389)